Pathway: Ribosome - Limnobacter profundi
KEGG pathway limn03010
Organism: Limnobacter profundi (Prokaryotes > Bacteria > Betaproteobacteria > Limnobacter)
Derived from the reference map by orthology, which does not show that the pathway is active here.
Class: Genetic Information Processing > Translation

Genes:
- HKT17_11305: 16S ribosomal RNA [K01977]
- HKT17_13060: 16S ribosomal RNA [K01977]
- HKT17_11290: 23S ribosomal RNA [K01980]
- HKT17_13045: 23S ribosomal RNA [K01980]
- rrf (HKT17_11285): 5S ribosomal RNA [K01985]
- rrf (HKT17_13040): 5S ribosomal RNA [K01985]
- rpsA (HKT17_11105): 30S ribosomal protein S1 [K02945]
- rpsB (HKT17_07855): 30S ribosomal protein S2 [K02967]
- rpsC (HKT17_01830): 30S ribosomal protein S3 [K02982]
- rpsD (HKT17_01925): 30S ribosomal protein S4 [K02986]
- rpsE (HKT17_01885): 30S ribosomal protein S5 [K02988]
- rpsF (HKT17_06210): 30S ribosomal protein S6 [K02990]
- rpsG (HKT17_01780): 30S ribosomal protein S7 [K02992]
- rpsH (HKT17_01870): 30S ribosomal protein S8 [K02994]
- rpsI (HKT17_11530): 30S ribosomal protein S9 [K02996]
- rpsJ (HKT17_01795): 30S ribosomal protein S10 [K02946]
- rpsK (HKT17_01920): 30S ribosomal protein S11 [K02948]
- rpsL (HKT17_01775): 30S ribosomal protein S12 [K02950]
- rpsM (HKT17_01915): 30S ribosomal protein S13 [K02952]
- rpsN (HKT17_01865): 30S ribosomal protein S14 [K02954]
- rpsO (HKT17_05820): 30S ribosomal protein S15 [K02956]
- rpsP (HKT17_11070): 30S ribosomal protein S16 [K02959]
- rpsQ (HKT17_01845): 30S ribosomal protein S17 [K02961]
- HKT17_06220: 30S ribosomal protein S18 [K02963]
- rpsS (HKT17_01820): 30S ribosomal protein S19 [K02965]
- rpsT (HKT17_10900): 30S ribosomal protein S20 [K02968]
- HKT17_12415: 30S ribosomal protein S21 [K02970]
- rplA (HKT17_01750): 50S ribosomal protein L1 [K02863]
- rplB (HKT17_01815): 50S ribosomal protein L2 [K02886]
- rplC (HKT17_01800): 50S ribosomal protein L3 [K02906]
- rplD (HKT17_01805): 50S ribosomal protein L4 [K02926]
- rplE (HKT17_01860): 50S ribosomal protein L5 [K02931]
- rplF (HKT17_01875): 50S ribosomal protein L6 [K02933]
- HKT17_06225: 50S ribosomal protein L9 [K02939]
- rplJ (HKT17_01755): 50S ribosomal protein L10 [K02864]
- rplK (HKT17_01745): 50S ribosomal protein L11 [K02867]
- rplL (HKT17_01760): 50S ribosomal protein L7/L12 [K02935]
- rplM (HKT17_11525): 50S ribosomal protein L13 [K02871]
- rplN (HKT17_01850): 50S ribosomal protein L14 [K02874]
- rplO (HKT17_01895): 50S ribosomal protein L15 [K02876]
- rplP (HKT17_01835): 50S ribosomal protein L16 [K02878]
- rplQ (HKT17_01935): 50S ribosomal protein L17 [K02879]
- rplR (HKT17_01880): 50S ribosomal protein L18 [K02881]
- rplS (HKT17_11055): 50S ribosomal protein L19 [K02884]
- rplT (HKT17_06475): 50S ribosomal protein L20 [K02887]
- rplU (HKT17_12850): 50S ribosomal protein L21 [K02888]
- rplV (HKT17_01825): 50S ribosomal protein L22 [K02890]
- rplW (HKT17_01810): 50S ribosomal protein L23 [K02892]
- rplX (HKT17_01855): 50S ribosomal protein L24 [K02895]
- HKT17_13745: 50S ribosomal protein L25/general stress protein Ctc [K02897]
- rpmA (HKT17_12845): 50S ribosomal protein L27 [K02899]
- rpmB (HKT17_10775): 50S ribosomal protein L28 [K02902]
- rpmC (HKT17_01840): 50S ribosomal protein L29 [K02904]
- rpmD (HKT17_01890): 50S ribosomal protein L30 [K02907]
- HKT17_12000: type B 50S ribosomal protein L31 [K02909]
- rpmF (HKT17_07275): 50S ribosomal protein L32 [K02911]
- rpmG (HKT17_10780): 50S ribosomal protein L33 [K02913]
- rpmH (HKT17_15480): 50S ribosomal protein L34 [K02914]
- rpmI (HKT17_06470): 50S ribosomal protein L35 [K02916]
- rpmJ (HKT17_01910): 50S ribosomal protein L36 [K02919]
